A KEGG organism pathway
Organism: Dickeya dadantii 3937 (Prokaryotes > Bacteria > Enterobacteria > Dickeya)
The steps and any description are KEGG's general ones. This genome's genes are matched to them by orthology.

Reactions:
- L-4-Hydroxyphenylglycine + L-Arginine + L-Serine => Nocardicin G. 5 ATP + 3 L-4-Hydroxyphenylglycine + L-Arginine + L-Serine + H2O <=> 5 AMP + 5 Diphosphate + Nocardicin G + L-4-Hydroxyphenylglycyl-L-arginine (R10880). Catalysed by MbtH protein: Dda3937_03039.
- L-Aspartate => 4-Phospho-L-aspartate. ATP + L-Aspartate <=> ADP + 4-Phospho-L-aspartate (R00480, EC 2.7.2.4). Catalysed by aspartate kinase: lysC (Dda3937_02135); bifunctional aspartokinase / homoserine dehydrogenase 1: thrA (Dda3937_00394); bifunctional aspartokinase / homoserine dehydrogenase 2: metL (Dda3937_03889).
- Sulfate => Adenylyl sulfate. ATP + Sulfate <=> Diphosphate + Adenylyl sulfate (R00529, EC 2.7.7.4). Catalysed by sulfate adenylyltransferase subunit 1: cysN (Dda3937_03902); sulfate adenylyltransferase subunit 2: cysD (Dda3937_00213).
- Pyruvate + L-Aspartate 4-semialdehyde => (2S,4S)-4-Hydroxy-2,3,4,5-tetrahydrodipicolinate. L-Aspartate 4-semialdehyde + Pyruvate <=> (2S,4S)-4-Hydroxy-2,3,4,5-tetrahydrodipicolinate + H2O (R10147, EC 4.3.3.7). Catalysed by 4-hydroxy-tetrahydrodipicolinate synthase: Dda3937_02997, dapA (Dda3937_02507), Dda3937_02529, Dda3937_02630, Dda3937_00342.
- (2S,4S)-4-Hydroxy-2,3,4,5-tetrahydrodipicolinate => 2,3,4,5-Tetrahydrodipicolinate. 2,3,4,5-Tetrahydrodipicolinate + NAD+ + H2O <=> (2S,4S)-4-Hydroxy-2,3,4,5-tetrahydrodipicolinate + NADH + H+ (R04198, EC 1.17.1.8). Catalysed by 4-hydroxy-tetrahydrodipicolinate reductase: dapB (Dda3937_01391).
- (2S,4S)-4-Hydroxy-2,3,4,5-tetrahydrodipicolinate => 2,3,4,5-Tetrahydrodipicolinate. 2,3,4,5-Tetrahydrodipicolinate + NADP+ + H2O <=> (2S,4S)-4-Hydroxy-2,3,4,5-tetrahydrodipicolinate + NADPH + H+ (R04199, EC 1.17.1.8). Catalysed by 4-hydroxy-tetrahydrodipicolinate reductase: dapB.

Other genes on the map:
- asd (Dda3937_00326): aspartate-semialdehyde dehydrogenase, NAD(P)-binding protein [K00133; EC 1.2.1.11]

Name of this pathway: Monobactam biosynthesis - Dickeya dadantii 3937
KEGG pathway ddd00261
Class: Metabolism > Biosynthesis of other secondary metabolites

Monobactams are beta-lactam antibiotics containing a monocyclic beta-lactam nucleus, which is structurally different from penicillin and cephalosporin core structures with another fused ring. This diagram shows biosynthesis of nocardicin A, a naturally occurring monobactam, via the pentapeptide formed by condensation of L-4-hydroxyphenylglycine (L-pHPG), L-arginine and L-serine. Other naturally occurring monobactams are also shown but the biosynthetic pathway is not yet fully characterized. Sulfazecin and other 3-aminomonobactamic acid derivatives are derived from serine or threonine, and tabtoxinine-beta-lactam is a phytotoxin. Aztreonam, a synthetic monobactam originally isolated as SQ 26,180 from Chromobacterium violaceum, is the first clinically used monobactam.
